Lysine metabolism in Nocardiopsis potens DSM 45234
Subsystem of EMBL GEMs Nocardiopsis potens DSM 45234, a genome-scale metabolic model of Nocardiopsis potens DSM 45234. It holds 6 reactions and 7 genes.
The model file names no subsystems; reactions are grouped by the subsystem or pathway that their identifiers have in BiGG, VMH, KEGG or MetaCyc, so a group may be only a fragment of its pathway.

reaction | equation | compartment | EC | gene rule | PMID
Lysine oxygenase | L-Lysine + O2 => CO2 + H+ + H2O + 5-Aminopentanamide | cytosol | 1.13.12.2 | WP_026120182.1 | -
APENTAMAH | H2O + 5-Aminopentanamide => 5-Aminopentanoate + Ammonia | cytosol | 3.5.1.30 | WP_017592517.1 | -
5-aminopentanoate:2-oxoglutarate aminotransferase | 2-Oxoglutarate + 5-Aminopentanoate <=> L-Glutamate + 5-Oxopentanoate | cytosol | 2.6.1.48 | WP_017596304.1 | -
Glutarate-semialdehyde:NAD+ oxidoreductase | H2O + NAD+ + 5-Oxopentanoate => 2 H+ + NADH + Glutarate | cytosol | 1.2.1.20 | WP_017592236.1 or WP_017596303.1 | -
Glutaryl-CoA synthetase | ATP + CoA + Glutarate => ADP + Phosphate + Glutaryl-CoA | cytosol | 6.2.1.6 | WP_017592481.1 | -
Glutaryl-CoA dehydrogenase (citosol) | FAD + H+ + Glutaryl-CoA => Crotonoyl-CoA + CO2 + FADH2 | cytosol | 1.3.99.7 | WP_017591149.1 | -